Pathway: Non-homologous end-joining - Sporosarcina pasteurii
KEGG pathway spae03450
Organism: Sporosarcina pasteurii (Prokaryotes > Bacteria > Bacilli > Sporosarcina)
Genes are placed on KEGG's reference pathway by orthology. The organism may not use every step.
Only part of this genome's gene assignments is listed here.
Class: Genetic Information Processing > Replication and repair

## Genes
E2C16_10145: DNA ligase D [K01971; EC 6.5.1.1]
